Organism: Thermoplasma acidophilum DSM 1728, genome GCF_000195915.1 (Thermoplasmatota); 24 of 33 orthologous groups of one pathway present.

- Rpl7Ae, Ribosomal protein L7Ae (RNA K-turn-binding protein) (COG1358): TA_RS05775 (WP_010901526.1, 121 aa)
- RPP1A, Ribosomal protein L12E/L44/L45/RPP1/RPP2 (COG2058): TA_RS01850 (WP_010900786.1, 106 aa)
- RPL15A, Ribosomal protein L15E (COG1632): TA_RS06635 (WP_010901693.1, 197 aa)
- RPL18A, Ribosomal protein L18E (COG1727): TA_RS02270 (WP_052295716.1, 122 aa)
- RPL19A, Ribosomal protein L19E (COG2147): TA_RS06470 (WP_010901660.1, 149 aa)
- RPL21A, Ribosomal protein L21E (COG2139): TA_RS06690 (WP_010901703.1, 98 aa)
- RPL24A, Ribosomal protein L24E (COG2075): TA_RS05765 (WP_010901524.1, 67 aa)
- RPL31A, Ribosomal protein L31E (COG2097): TA_RS00280 (WP_048162197.1, 89 aa)
- Rpl32e, Ribosomal protein L32E (COG1717): TA_RS06475 (WP_010901661.1, 130 aa)
- RPL43A, Ribosomal protein L37AE/L43A (COG1997): TA_RS06675 (WP_010901700.1, 80 aa)
- RPL37A, Ribosomal protein L37E (COG2126): TA_RS08030 (WP_010901648.1, 54 aa)
- RPL39, Ribosomal protein L39E (COG2167): TA_RS00275 (WP_010900481.1, 51 aa)
- RPL40A, Ribosomal protein L40E (COG1552): TA_RS06805 (WP_010901724.1, 49 aa)
- RPL42A, Ribosomal protein L44E (COG1631): TA_RS06225 (WP_241761907.1, 91 aa)
- RPS3A, Ribosomal protein S3AE (COG1890): TA_RS06030 (WP_010901574.1, 215 aa)
- RPS4A, Ribosomal protein S4E (COG1471): TA_RS06495 (WP_048162044.1, 235 aa)
- RPS6A, Ribosomal protein S6E (S10) (COG2125): TA_RS01670 (WP_010900752.1, 128 aa)
- RPS8A, Ribosomal protein S8E (COG2007): TA_RS05385 (WP_010901451.1, 127 aa)
- RPS17A, Ribosomal protein S17E (COG1383): TA_RS03040 (WP_010901014.1, 75 aa)
- RPS19A, Ribosomal protein S19E (S16A) (COG2238): TA_RS00265 (WP_010900478.1, 150 aa)
- RPS24A, Ribosomal protein S24E (COG2004): TA_RS05650 (WP_048162385.1, 99 aa)
- RPS27ae, Ribosomal protein S27AE (COG1998): TA_RS05655 (WP_010901503.1, 55 aa)
- RPS27A, Ribosomal protein S27E (COG2051): TA_RS06220 (WP_010901611.1, 65 aa)
- RPS28A, Ribosomal protein S28E/S33 (COG2053): TA_RS05770 (WP_010901525.1, 69 aa)
Not found in this genome: RPL13 (COG4352), RPL14A (COG2163), RPL20A (COG2157), RPL30E (COG1911), RPL34A (COG2174), Rpl35A (COG2451), RPS25 (COG4901), RPS26B (COG4830), RPS30 (COG4919)

Pathway or system: Archaeal ribosomal proteins.
